# Phenylalanine metabolism - Natrarchaeobaculum aegyptiacum
KEGG pathway naj00360
Organism: Natrarchaeobaculum aegyptiacum (Prokaryotes > Archaea > Methanobacteriota > Natrarchaeobaculum)
Genes are placed on KEGG's reference pathway by orthology. The organism may not use every step.
Class: Metabolism > Amino acid metabolism

[Reactions]
  trans-3-Hydroxycinnamate => trans-2,3-Dihydroxycinnamate. trans-3-Hydroxycinnamate + Oxygen + NADH + H+ <=> trans-2,3-Dihydroxycinnamate + H2O + NAD+ (R06787, EC 1.14.13.127). Catalysed by 3-(3-hydroxy-phenyl)propionate hydroxylase: B1756_12920.
  4-Hydroxy-2-oxopentanoate => Acetaldehyde. Acetaldehyde + Pyruvate <=> 4-Hydroxy-2-oxopentanoate (R00750, EC 4.1.3.39). Catalysed by 4-hydroxy 2-oxovalerate aldolase: B1756_15945, B1756_14020.
  Acetaldehyde <=> Acetyl-CoA. Acetaldehyde + CoA + NAD+ <=> Acetyl-CoA + NADH + H+ (R00228, EC 1.2.1.10). Catalysed by acetaldehyde dehydrogenase: B1756_15950, B1756_14025.
  Phenylacetyl-CoA => 2-(1,2-Epoxy-1,2-dihydrophenyl)acetyl-CoA. Phenylacetyl-CoA + Oxygen + NADPH + H+ <=> 2-(1,2-Epoxy-1,2-dihydrophenyl)acetyl-CoA + H2O + NADP+ (R09838, EC 1.14.13.149). Catalysed by ring-1,2-phenylacetyl-CoA epoxidase subunit PaaA: B1756_07235; ring-1,2-phenylacetyl-CoA epoxidase subunit PaaC: B1756_07250.
  2-(1,2-Epoxy-1,2-dihydrophenyl)acetyl-CoA <=> 2-Oxepin-2(3H)-ylideneacetyl-CoA (R09837, EC 5.3.3.18). Catalysed by 2-(1,2-epoxy-1,2-dihydrophenyl)acetyl-CoA isomerase: B1756_07175.
  3-Oxo-5,6-dehydrosuberyl-CoA => 5-Carboxy-2-pentenoyl-CoA. 3-Oxo-5,6-dehydrosuberyl-CoA + CoA <=> 5-Carboxy-2-pentenoyl-CoA + Acetyl-CoA (R09839, EC 2.3.1.223). Catalysed by 2-(1,2-epoxy-1,2-dihydrophenyl)acetyl-CoA isomerase: B1756_07175.
  (3S)-3-Hydroxyadipyl-CoA => 3-Oxoadipyl-CoA. (3S)-3-Hydroxyadipyl-CoA + NAD+ <=> 3-Oxoadipyl-CoA + NADH + H+ (R06941, EC 1.1.1.157). Catalysed by 3-hydroxybutyryl-CoA dehydrogenase: B1756_15005.
  3-(3-Hydroxyphenyl)propanoic acid => 3-(2,3-Dihydroxyphenyl)propanoate. 3-(3-Hydroxyphenyl)propanoic acid + Oxygen + NADH + H+ <=> 3-(2,3-Dihydroxyphenyl)propanoate + H2O + NAD+ (R06786, EC 1.14.13.127). Catalysed by 3-(3-hydroxy-phenyl)propionate hydroxylase: B1756_12920.
  Phenylacetyl-CoA => Phenylacetic acid. Phenylacetyl-CoA + H2O <=> Phenylacetic acid + CoA (R09840, EC 3.1.2.-). Catalysed by acyl-CoA thioesterase: B1756_09055.
  Phenylpyruvate <=> L-Phenylalanine. L-Phenylalanine + 2-Oxoglutarate <=> Phenylpyruvate + L-Glutamate (R00694, EC 2.6.1.1, 2.6.1.9). Catalysed by aspartate aminotransferase: B1756_15130, B1756_01670, B1756_16380; histidinol-phosphate aminotransferase: B1756_14770.
  2-Phenylacetamide => Phenylacetic acid. 2-Phenylacetamide + H2O <=> Phenylacetic acid + Ammonia (R02540, EC 3.5.1.4). Catalysed by amidase: B1756_01010, B1756_15990, amiE (B1756_00445), B1756_07035.
  L-Phenylalanine => 2-Phenylacetamide. L-Phenylalanine + Oxygen <=> 2-Phenylacetamide + CO2 (R00698, EC 1.11.1.21). Catalysed by catalase-peroxidase: B1756_16815.
  Phenylethyl alcohol <=> Phenylacetaldehyde. Phenylethyl alcohol + NAD+ <=> Phenylacetaldehyde + NADH + H+ (R02611, EC 1.1.1.90). Catalysed by aryl-alcohol dehydrogenase: B1756_10005.
